Riboflavin metabolism - Brevibacillus formosus
KEGG pathway bfm00740
Organism: Brevibacillus formosus (Prokaryotes > Bacteria > Bacilli > Brevibacillus)
Derived from the reference map by orthology, which does not show that the pathway is active here.
Class: Metabolism > Metabolism of cofactors and vitamins

Riboflavin biosynthesis, plants and bacteria, GTP => riboflavin/FMN/FAD (module M00125, partly present):
(1) GTP => 2,5-Diamino-6-(5-phospho-D-ribosylamino)pyrimidin-4(3H)-one. GTP + 4 H2O <=> Formate + 2,5-Diamino-6-(5-phospho-D-ribosylamino)pyrimidin-4(3H)-one + 2 Orthophosphate (R00425, EC 3.5.4.25). Catalysed by 3,4-dihydroxy 2-butanone 4-phosphate synthase / GTP cyclohydrolase II: BP422_19930.
(2) 2,5-Diamino-6-(5-phospho-D-ribosylamino)pyrimidin-4(3H)-one => 5-Amino-6-(5'-phosphoribosylamino)uracil. 2,5-Diamino-6-(5-phospho-D-ribosylamino)pyrimidin-4(3H)-one + H2O <=> 5-Amino-6-(5'-phosphoribosylamino)uracil + Ammonia (R03459, EC 3.5.4.26). Catalysed by diaminohydroxyphosphoribosylaminopyrimidine deaminase / 5-amino-6-(5-phosphoribosylamino)uracil reductase: BP422_19940.
(3) 5-Amino-6-(5'-phosphoribosylamino)uracil => 5-Amino-6-(5'-phospho-D-ribitylamino)uracil. 5-Amino-6-(5'-phospho-D-ribitylamino)uracil + NADP+ <=> 5-Amino-6-(5'-phosphoribosylamino)uracil + NADPH + H+ (R03458, EC 1.1.1.193). Catalysed by diaminohydroxyphosphoribosylaminopyrimidine deaminase / 5-amino-6-(5-phosphoribosylamino)uracil reductase: BP422_19940.
(4) 5-Amino-6-(5'-phospho-D-ribitylamino)uracil => 5-Amino-6-(1-D-ribitylamino)uracil. Reaction R07280. No gene is listed for this step.
(5) New starting compound: D-Ribulose 5-phosphate => L-3,4-Dihydroxybutan-2-one 4-phosphate. D-Ribulose 5-phosphate <=> L-3,4-Dihydroxybutan-2-one 4-phosphate + Formate (R07281, EC 4.1.99.12). Catalysed by 3,4-dihydroxy 2-butanone 4-phosphate synthase / GTP cyclohydrolase II: BP422_19930.
(6) 5-Amino-6-(1-D-ribitylamino)uracil + L-3,4-Dihydroxybutan-2-one 4-phosphate => 6,7-Dimethyl-8-(D-ribityl)lumazine. 5-Amino-6-(1-D-ribitylamino)uracil + L-3,4-Dihydroxybutan-2-one 4-phosphate <=> 6,7-Dimethyl-8-(D-ribityl)lumazine + 2 H2O + Orthophosphate (R04457, EC 2.5.1.78). Catalysed by 6,7-dimethyl-8-ribityllumazine synthase: BP422_19925.
(7) 6,7-Dimethyl-8-(D-ribityl)lumazine => Riboflavin. 2 6,7-Dimethyl-8-(D-ribityl)lumazine <=> Riboflavin + 5-Amino-6-(1-D-ribitylamino)uracil (R00066, EC 2.5.1.9). Catalysed by riboflavin synthase: BP422_19935.
(8) Riboflavin => FMN. ATP + Riboflavin <=> ADP + FMN (R00549, EC 2.7.1.26). Catalysed by riboflavin kinase / FMN adenylyltransferase: BP422_12535.
(9) FMN => FAD. ATP + FMN <=> Diphosphate + FAD (R00161, EC 2.7.7.2). Catalysed by riboflavin kinase / FMN adenylyltransferase: BP422_12535.

Further reactions:
- Reduced FMN => Dimethylbenzimidazole. Reduced FMN + Oxygen <=> Dimethylbenzimidazole + D-Erythrose 4-phosphate + H2O (R09083, EC 1.13.11.79). Catalysed by 5,6-dimethylbenzimidazole synthase: BP422_02710.
- Dimethylallyl phosphate + Reduced FMN => Prenylated FMNH2. Dimethylallyl phosphate + Reduced FMN <=> Prenylated FMNH2 + Orthophosphate (R11225, EC 2.5.1.129). Catalysed by flavin prenyltransferase: BP422_07540.
- Dimethylallyl diphosphate => Dimethylallyl phosphate. Dimethylallyl diphosphate + H2O <=> Dimethylallyl phosphate + Orthophosphate (R12896, EC 3.6.1.-). Catalysed by ADP-ribose diphosphatase: BP422_07085.
- Prenol => Dimethylallyl phosphate. Prenol + ATP <=> Dimethylallyl phosphate + ADP (R12897, EC 2.7.1.-). Catalysed by hydroxyethylthiazole kinase: BP422_14945.
